Gemmobacter-aquarius (paromita98/RECONSTRUCTION-OF-GENOME-SCALE-METABOLIC-MODEL): 3-chlorocatechol degradation II (ortho)
Organism: Paragemmobacter aquarius
13 reactions and 1 gene.

1. 4-Carboxymethylenebut-2-en-4-olide lactonohydrolase, EC 3.1.1.45
   H2O + 4-Carboxymethylenebut-2-en-4-olide → H+ + Maleylacetate  (cytosol)

2. 3-oxoadipate:NAD+ oxidoreductase, EC 1.3.1.32
   H+ + NADH + Maleylacetate → NAD + 3-Oxoadipate  (cytosol)
   Genes: NZ_CP028918_1_301839_302882

3. 3-oxoadipate:NADP+ oxidoreductase, EC 1.3.1.32
   H+ + NADPH + Maleylacetate → NADP + 3-Oxoadipate  (cytosol)
   Genes: NZ_CP028918_1_301839_302882

4. 5-fluoromuconolactone lactonohydrolase, EC 3.1.1.45
   H2O + 5-Fluoromuconolactone ⇌ 2 H+ + F- + Maleylacetate  (cytosol)

5. 4-fluoromuconolactone lactonohydrolase, EC 3.1.1.45
   H2O + 4-Fluoromuconolactone ⇌ 2 H+ + F- + Maleylacetate  (cytosol)

6. Protoanemonin lactonohydrolase, EC 3.1.1.45
   H2O + Protoanemonin → H+ + cis-Acetylacrylate  (cytosol)

7. rxn03801, EC 3.1.1.45
   H2O + cis-2-Chlorodienelactone → H+ + 2-Chloromaleylacetate  (cytosol)

8. 4-carboxymethylenebut-2-en-4-olide lactonohydrolase, EC 3.1.1.45
   H2O + 2,5-Dichloro-carboxymethylenebut-2-en-4-olide → H+ + 2,5-Dichloro-4-oxohex-2-enedioate  (cytosol)

9. 4-carboxymethylenebut-2-en-4-olide lactonohydrolase, EC 3.1.1.45
   H2O + trans-4-Carboxymethylenebut-2-en-4-olide → H+ + Maleylacetate  (cytosol)

10. 2,3,5-trichlorodienelactone lactonohydrolase, EC 3.1.1.45
   H2O + 2,3,5-Trichlorodienelactone → H+ + 2,3,5-Trichloromaleylacetate  (cytosol)

11. dienelactone hydrolase, EC 3.1.1.45
   H2O + 3-Chloro-2-methyldienelactone → H+ + 3-Chloro-2-methylmaleylacetate  (cytosol)

12. dienelactone hydrolase, EC 3.1.1.45
   H2O + 2-Chloro-5-methyl-cis-dienelactone → H+ + 2-Chloro-5-methylmaleylacetate  (cytosol)

13. maleylacetate reductase, EC 1.3.1.32
   H+ + NADH + 5-Methylmaleylacetate → NAD + 2-Methyl-3-oxoadipate  (cytosol)
   Genes: NZ_CP028918_1_301839_302882